# Drug metabolism - cytochrome P450 - Panthera leo (lion)
KEGG pathway plez00982
Organism: Panthera leo (lion) (Eukaryotes > Animals > Mammals > Carnivora)
Genes are placed on KEGG's reference pathway by orthology. The organism may not use every step.
Class: Metabolism > Xenobiotics biodegradation and metabolism

[Reactions]
* Morphine (BAN) => Morphine-3-glucuronide. Morphine + UDP-glucuronate <=> Morphine-3-glucuronide + UDP (R08262, EC 2.4.1.17). Catalysed by glucuronosyltransferase: 122217127, 122218179.
* Morphine (BAN) => Morphine-6-glucuronide. Morphine + UDP-glucuronate <=> Morphine-6-glucuronide + UDP (R08263, EC 2.4.1.17). Catalysed by glucuronosyltransferase: 122217127, 122218179.
* Codeine (USP) => Codeine-6-glucuronide. UDP-glucuronate + Codeine <=> UDP + Codeine-6-glucuronide (R08261, EC 2.4.1.17). Catalysed by glucuronosyltransferase: 122217127, 122218179.
* Tamoxifen (INN) => Tamoxifen N-oxide. Tamoxifen + Oxygen + NADPH + H+ <=> Tamoxifen N-oxide + NADP+ + H2O (R08266, EC 1.14.13.8). Catalysed by dimethylaniline monooxygenase (N-oxide forming) / hypotaurine monooxygenase: 122211553, 122211663, FMO3 (122211838), FMO2 (122212071), FMO4 (122212203), FMO1 (122212243), FMO5 (122228577).
* Aldophosphamide => 4-Glutathionyl cyclophosphamide. Aldophosphamide + Glutathione <=> 4-Glutathionyl cyclophosphamide + H2O (R08280, EC 2.5.1.18). Catalysed by prostaglandin-H2 D-isomerase / glutathione transferase: HPGDS (122218036); glutathione S-transferase kappa 1: GSTK1 (122212940); glutathione S-transferase P: GSTP1 (122200858).
* Aldophosphamide => Alcophosphamide. Aldophosphamide + NADH + H+ <=> Alcophosphamide + NAD+ (R08281, EC 1.1.1.1). Catalysed by S-(hydroxymethyl)glutathione dehydrogenase / alcohol dehydrogenase: ADH5 (122218020); alcohol dehydrogenase 1/7: 122217062; alcohol dehydrogenase 4: ADH4 (122218457).
* Aldophosphamide => Carboxyphosphamide. Aldophosphamide + NAD+ + H2O <=> Carboxyphosphamide + NADH + H+ (R08282, EC 1.2.1.5). Catalysed by aldehyde dehydrogenase (NAD(P)+): ALDH3B1 (122199611), 122199735, ALDH3A1 (122206623).
* Aldophosphamide => Carboxyphosphamide. Aldophosphamide + NADP+ + H2O <=> Carboxyphosphamide + NADPH + H+ (R08283, EC 1.2.1.5). Catalysed by aldehyde dehydrogenase (NAD(P)+): ALDH3B1, 122199735, ALDH3A1.
* Lidocaine (JP19/USP/INN) => Monoethylglycinexylidide. Lidocaine <=> Monoethylglycinexylidide (R08293, EC 1.14.14.1). Catalysed by cytochrome P450 family 1 subfamily A2: 122221159.
* Lidocaine (JP19/USP/INN) => 3-Hydroxylidocaine. Lidocaine + NADPH + Oxygen + H+ <=> 3-Hydroxylidocaine + NADP+ + H2O (R08294, EC 1.14.14.1). Catalysed by cytochrome P450 family 1 subfamily A2: 122221159.
* Felbamate (USPINN) => p-Hydroxyfelbamate. Felbamate + NADPH + H+ + Oxygen <=> p-Hydroxyfelbamate + NADP+ + H2O (R08303, EC 1.14.14.-). Catalysed by cytochrome P450 family 2 subfamily E1: 122202043.
* Felbamate (USPINN) => 2-Hydroxyfelbamate. Felbamate + NADPH + H+ + Oxygen <=> 2-Hydroxyfelbamate + NADP+ + H2O (R08304, EC 1.14.14.-). Catalysed by cytochrome P450 family 2 subfamily E1: 122202043.
* 2-Phenyl-1,3-propanediol monocarbamate => 3-Carbamoyl-2-phenylpropionaldehyde. 2-Phenyl-1,3-propanediol monocarbamate + NAD+ <=> 3-Carbamoyl-2-phenylpropionaldehyde + NADH + H+ (R08306, EC 1.1.1.1). Catalysed by S-(hydroxymethyl)glutathione dehydrogenase / alcohol dehydrogenase: ADH5; alcohol dehydrogenase 1/7: 122217062; alcohol dehydrogenase 4: ADH4.
* 3-Carbamoyl-2-phenylpropionaldehyde => 3-Carbamoyl-2-phenylpropionic acid. 3-Carbamoyl-2-phenylpropionaldehyde + NAD+ + H2O <=> 3-Carbamoyl-2-phenylpropionic acid + NADH + H+ (R08307, EC 1.2.1.5). Catalysed by aldehyde dehydrogenase (NAD(P)+): ALDH3B1, 122199735, ALDH3A1.
* 4-Hydroxy-5-phenyltetrahydro-1,3-oxazin-2-one => 5-Phenyl-1,3-oxazinane-2,4-dione. 4-Hydroxy-5-phenyltetrahydro-1,3-oxazin-2-one + NAD+ <=> 5-Phenyl-1,3-oxazinane-2,4-dione + NADH + H+ (R08310, EC 1.1.1.1). Catalysed by S-(hydroxymethyl)glutathione dehydrogenase / alcohol dehydrogenase: ADH5; alcohol dehydrogenase 1/7: 122217062; alcohol dehydrogenase 4: ADH4.
* Citalopram aldehyde => Citalopram propionic acid. Citalopram aldehyde + H2O + Oxygen <=> Citalopram propionic acid + Hydrogen peroxide (R08349, EC 1.2.3.1). Catalysed by aldehyde oxidase: 122226472.
